Malonyl-CoA biosynthesis in Patiriisocius marinistellae

Class: Lipid metabolism. Proteins placed by automatic annotation (unreviewed entries).

Sub-pathway: malonyl-CoA from acetyl-CoA
Step 1 of 1: biotin carboxylase (EC 6.3.4.14). Genes: accC (ULMS_04330, A0A5J4FY04)
  N(6)-biotinyl-L-lysyl-[protein] + hydrogencarbonate + ATP = N(6)-carboxybiotinyl-L-lysyl-[protein] + ADP + phosphate + H(+) [RHEA:13501]
Step 1 of 1: acetyl-CoA carboxytransferase (EC 2.1.3.15). Genes: accD (ULMS_25550, A0A5J4FWI8), accA (ULMS_13090, A0A5J4G1A4)
  N(6)-carboxybiotinyl-L-lysyl-[protein] + acetyl-CoA = N(6)-biotinyl-L-lysyl-[protein] + malonyl-CoA [RHEA:54728]
